Protein lipoylation via exogenous pathway in Fusarium pseudocircinatum

Class: Protein modification. Proteins placed by automatic annotation (unreviewed entries).

Other members. Genes: FPCIR_2030 (A0A8H5PT18)
